Moebius syndrome
Mus musculus, Rat Genome Database disease ontology annotations

A facial nerve disease characterized by congenital, uni- or bilateral, non-progressive facial weakness and limited abduction of the eye(s).

Identifier: DOID:13501
Synonyms: congenital ophthalmoplegia and facial paresis; MBS; Mobius syndrome; Mobius syndromes; Moebius congenital oculofacial paralysis; Moebius sequence
Parent terms: is a autosomal dominant disease; is a facial nerve disease; is a syndrome; is a Infant, Newborn, Diseases; is a Multiple Abnormalities
Child terms with annotated genes: Carey-Fineman-Ziter syndrome (2)
Evidence codes: ISO sequence orthology

Genes annotated directly (3):
- Ebf3 (early B cell factor 3): ISO from ClinVar PMID:25741868
- Plxnd1 (plexin D1): ISO from ClinVar PMID:25741868
- Ptch2 (patched 2): ISO from ClinVar PMID:28492532

Genes annotated directly: ISO from ClinVar (10):
Adamts8 Cdh11 Chn1 Garin4 Hecw2 Hspb7 Ints6l Mrpl28 Plcb2 Zfp787

Further genes annotated to more specific terms (2):
- Mymk (myomaker, myoblast fusion factor)
- Mymx (myomixer, myoblast fusion factor)
